# Streptomycin biosynthesis - Thiomicrorhabdus lithotrophica
KEGG pathway tlh00521
Organism: Thiomicrorhabdus lithotrophica (Prokaryotes > Bacteria > other Gammaproteobacteria > Thiomicrorhabdus)
Genes are placed on KEGG's reference pathway by orthology. The organism may not use every step.
Class: Metabolism > Biosynthesis of other secondary metabolites

Reactions
  D-Glucose 1-phosphate <=> D-Glucose 6-phosphate (R08639, EC 5.4.2.2). Catalysed by phosphoglucomutase: pgm (NR989_10660); phosphomannomutase / phosphoglucomutase: NR989_02630.
  1D-myo-Inositol 3-phosphate => myo-Inositol. 1D-myo-Inositol 3-phosphate + H2O <=> myo-Inositol + Orthophosphate (R01187, EC 3.1.3.25). Catalysed by myo-inositol-1(or 4)-monophosphatase: NR989_02880, NR989_08235.
  D-Glucose => D-Glucose 6-phosphate. ATP + D-Glucose <=> ADP + D-Glucose 6-phosphate (R00299, EC 2.7.1.2). Catalysed by glucokinase: NR989_02400.
